EMBL GEMs Roseimaritima ulvae DSM 25454, a genome-scale metabolic model of Roseimaritima ulvae DSM 25454: subsystems with one or two reactions
The model file names no subsystems; reactions are grouped by the subsystem or pathway that their identifiers have in BiGG, VMH, KEGG or MetaCyc, so a group may be only a fragment of its pathway.

Benzoate degradation
1. 3-oxoadipyl-CoA thiolase (3OXCOAT), EC 2.3.1.174
   Coenzyme A + 3-Oxoadipyl-CoA → Acetyl-CoA + Succinyl-CoA  (cytosol)
   Genes: WP_068142495.1

Urea cycle and metabolism of amino groups
1. 4-Aminobutyraldehyde:NAD+ oxidoreductase (4ABUTD), EC 1.2.1.3
   4-Aminobutanal + H2O + Nicotinamide adenine dinucleotide phosphate → 4-Aminobutanoate + 2 H+ + Nicotinamide adenine dinucleotide phosphate - reduced  (cytosol)
   Genes: WP_068140849.1

Carbohydrate Metabolism
1. Acetolactate decarboxylase (ACLDC), EC 4.1.1.5
   (S)-2-Acetolactate + H+ → CO2 + R Acetoin  (cytosol)

Murein Biosynthesis
1. N-Acetylneuraminate pyruvate-lyase (ACNPLYS), EC 2.5.1.56
   N-Acetyl-D-mannosamine + H2O + Phosphoenolpyruvate → N-Acetylneuraminate + Phosphate  (cytosol)

Pyruvate Met
1. Acylphosphatase (2) (ACYP_2), EC 3.6.1.7
   Acetyl phosphate + H2O → Acetate + H+ + Phosphate  (cytosol)
   Genes: WP_084425975.1

Thiamine metabolism
1. 4 amino 5 hydroxymethyl 2 methylpyrimidine synthetase (AHMMPS)
   5-amino-1-(5-phospho-D-ribosyl)imidazole + 2 H+ → 4-Amino-5-hydroxymethyl-2-methylpyrimidine + Glycolaldehyde + Phosphate  (cytosol)
   Genes: WP_068137826.1

Coenzymes and prosthetic groups
1. 4 amino 5 hydroxymethyl 2 methylpyrimidine synthetase (AHMMPS_1)
   5-amino-1-(5-phospho-D-ribosyl)imidazole + H2O → 4-Amino-5-hydroxymethyl-2-methylpyrimidine + Glycolaldehyde + 0.5 O2 + Phosphate  (cytosol)
   Genes: WP_068137826.1
2. Biotin synthase (BTS_1), EC 2.8.1.6
   Dethiobiotin + 2 Sulfur → Biotin + H+ + Hydrogen sulfide  (cytosol)
   Genes: WP_068134994.1

Purine metabolism (De novo)
1. Phosphoribosylaminoimidazole carboxylase  ATP dependent (AIRC1)
   5-amino-1-(5-phospho-D-ribosyl)imidazole + ATP + CO2 + H2O → 5-amino-1-(5-phospho-D-ribosyl)imidazole-4-carboxylate + ADP + 2 H+ + Phosphate  (cytosol)
   Genes: WP_068140448.1 and WP_068140452.1

IMP Biosynthesis
1. Phosphoribosylaminoimidazole carboxylase (AIRCr), EC 4.1.1.21
   5-amino-1-(5-phospho-D-ribosyl)imidazole + CO2 ⇌ 5-amino-1-(5-phospho-D-ribosyl)imidazole-4-carboxylate + H+  (cytosol)

Stickland Reaction
1. D-alanine transaminase (ALATA_D), EC 2.6.1.21
   2-Oxoglutarate + D-Alanine ⇌ D-Glutamate + Pyruvate  (cytosol)
   Genes: WP_068142613.1

Glycerolipid metabolism
1. Alcohol dehydrogenase  glycerol  NADP (ALCD19y), EC 1.1.1.72
   D-Glyceraldehyde + H+ + Nicotinamide adenine dinucleotide phosphate - reduced → Glycerol + Nicotinamide adenine dinucleotide phosphate  (cytosol)
   Genes: WP_068131746.1 or WP_068141160.1
2. D-Glyceraldehyde dehydrogenase (GLYALDDr), EC 1.2.1.3
   D-Glyceraldehyde + H2O + Nicotinamide adenine dinucleotide → (R)-Glycerate + 2 H+ + Nicotinamide adenine dinucleotide - reduced  (cytosol)
   Genes: WP_068140849.1 or WP_068141593.1 or WP_084426135.1

Redox Metabolism
1. Peroxidase (multiple substrates) (PRDX), EC 1.11.1.7
   Hydrogen peroxide + Methanol → Formaldehyde + 2 H2O  (cytosol)
   Genes: WP_084427609.1
2. Aldehyde dehydrogenase  formaldehyde  NAD (ALDD1), EC 1.2.1.46
   Formaldehyde + H2O + Nicotinamide adenine dinucleotide → Formate + 2 H+ + Nicotinamide adenine dinucleotide - reduced  (cytosol)
   Genes: WP_068136151.1 or WP_068139276.1 or WP_068141593.1 or WP_084426135.1

Phenylalanine, tyrosine and tryptophan biosynthesis
1. Anthranilate synthase 2 (ANS2), EC 4.1.3.27
   Chorismate + Ammonium → Anthranilate + H+ + H2O + Pyruvate  (cytosol)
   Genes: WP_068131710.1 and WP_084426158.1

Alternate Carbon and Nitrogen source, Amines and Polyamines Metabolism
1. Betaine-aldehyde dehydrogenase (BETALDHy), EC 1.2.1.8
   Betaine aldehyde + H2O + Nicotinamide adenine dinucleotide phosphate → Glycine betaine + 2 H+ + Nicotinamide adenine dinucleotide phosphate - reduced  (cytosol)
2. CHOLINE-SULFATASE-RXN (CHOLSH), EC 3.1.6.6
   H2O + Choline sulfate → Choline + H+ + Sulfate  (cytosol)
   Genes: WP_084426242.1

Butanoate metabolism
1. R R  butanediol dehydrogenase (BTDD_RR), EC 1.1.1.4
   Nicotinamide adenine dinucleotide + R R 2 3 Butanediol ⇌ H+ + Nicotinamide adenine dinucleotide - reduced + R Acetoin  (cytosol)
   Genes: WP_068131144.1 or WP_068139981.1
2. HCO3 equilibration reaction (HCO3E), EC 4.2.1.1
   CO2 + H2O ⇌ H+ + Bicarbonate  (cytosol)
   Genes: WP_068130693.1 or WP_068135312.1 (can also be spontaneous)

Aromatic Compound degradation
1. P-cresol transport vis diffusion (extra-organism to periplasm) (CREStex)
   P-Cresol [periplasm] ⇌ P-Cresol [extracellular space]
2. P-cresol methylhydroxylase (membrane bound, enzyme) (PCMEH2pp)
   H2O + P-Cresol + 2 Periplasmic cytochromes c type oxidized → 2 H+ + 4-Hydroxy-benzyl alcohol + 2 Periplasmic cytochromes c type - reduced  (periplasm)

cyanophycin metabolism
1. Cyanophycinase (CYPHYC)
   2 H2O + Cyanophycin (multi-Larginyl-poli [L--aspartic acid]) polimer (n+2) → L-Arginine + L-Aspartate + Cyanophycin (multi-Larginyl-poli [L--aspartic acid]) polimer (n)  (cytosol)
   Genes: WP_068141481.1
2. Cyanophycin sinthetase (CYPHYS)
   L-Arginine + L-Aspartate + 2 ATP + Cyanophycin (multi-Larginyl-poli [L--aspartic acid]) polimer (n) → 2 ADP + 2 H+ + 2 Phosphate + Cyanophycin (multi-Larginyl-poli [L--aspartic acid]) polimer (n+2)  (cytosol)
   Genes: WP_068142372.1

Glycine, serine and threonine metabolism
1. L-cysteine (CYS), EC 4.2.1.22
   Hydrogen sulfide + L-Serine → L-Cysteine + H2O  (cytosol)
   Genes: WP_084426198.1
2. Glycine-cleavage complex (GCCa), EC 1.4.4.2
   Glycine + H+ + Lipoylprotein → CO2 + S Aminomethyldihydrolipoylprotein  (cytosol)
   Genes: WP_068132900.1 and WP_068132905.1 and WP_068133017.1 and WP_068133164.1

UTP/CTP de novo Synthesis
1. DHORD3, EC 1.3.3.1
   (S)-Dihydroorotate + Menaquinone 6 ⇌ Orotate + Menaquinol 6  (cytosol)

Pyrimidine catabolism
1. Dihydrouracil dehydrogenase (NADP) (DURAD), EC 1.3.1.2
   5,6-dihydrouracil + Nicotinamide adenine dinucleotide phosphate ⇌ H+ + Nicotinamide adenine dinucleotide phosphate - reduced + Uracil  (cytosol)
   Genes: WP_068132285.1 or WP_068133293.1

Respiratory chain
1. FRDO, EC 1.18.1.2
   Nicotinamide adenine dinucleotide phosphate + Reduced ferredoxin ⇌ H+ + Nicotinamide adenine dinucleotide phosphate - reduced + Oxidized ferredoxin  (cytosol)
   Genes: WP_068131107.1 and WP_068131109.1
2. LDH D1 (LDH_D1)
   D-Lactate + Menaquinone 6 → Pyruvate + Menaquinol 6  (cytosol)
   Genes: WP_084426729.1

Putative Transporters
1. D-galactarte transport via proton symport, reversible (GALCTt2r)
   D-Galactarate [extracellular space] + H+ [extracellular space] ⇌ D-Galactarate [cytosol] + H+ [cytosol]

One carbon pool by folate
1. Glycine cleavage complex (GCCb), EC 2.1.2.10
   5,6,7,8-Tetrahydrofolate + S Aminomethyldihydrolipoylprotein → 5,10-Methylenetetrahydrofolate + Ammonium + Dihydrolipolprotein  (cytosol)
   Genes: WP_068132908.1

Glyoxylate Metabolism
1. Glycolate dehydrogenase (NAD) (GLYCLTDx), EC 1.1.1.79
   Glyoxylate + H+ + Nicotinamide adenine dinucleotide - reduced → Glycolate + Nicotinamide adenine dinucleotide  (cytosol)
   Genes: WP_068130577.1
2. Glycolate dehydrogenase (NADP) (GLYCLTDy), EC 1.1.1.79
   Glyoxylate + H+ + Nicotinamide adenine dinucleotide phosphate - reduced → Glycolate + Nicotinamide adenine dinucleotide phosphate  (cytosol)
   Genes: WP_068130577.1

Glutathione metabolism
1. Glutathione peridoxase (GTHPi), EC 1.11.1.9
   2 Reduced glutathione + Hydrogen peroxide → Oxidized glutathione + 2 H2O  (cytosol)
   Genes: WP_068141599.1
2. 5-Oxoproline amidohydrolase (ATP-hydrolysing) (ir) (OPAH), EC 3.5.2.9
   ATP + 2 H2O + 5-Oxoproline → ADP + L-Glutamate + H+ + Phosphate  (cytosol)
   Genes: WP_068138324.1

Tyrosine metabolism
1. 2-hydroxyhepta-2,4-diene-1,7-dioate isomerase (HHDDI)
   2-Hydroxyhepta-2-4-dienedioate ⇌ 2-Oxohept-3-ene-1,7-dioate  (cytosol)
   Genes: WP_084427807.1

Lipids
1. B-ketoacyl synthetase (n-C14:0) (KAS2), EC 2.3.1.41
   Acetyl-CoA + 17 H+ + 6 Malonyl-CoA + 12 Nicotinamide adenine dinucleotide phosphate - reduced → 6 CO2 + 7 Coenzyme A + 5 H2O + 12 Nicotinamide adenine dinucleotide phosphate + Tetradecanoate (n-C14:0)  (cytosol)
   Genes: WP_068129609.1 and WP_068140588.1

Fatty acid elongation
1. B-ketoacyl synthetase (palmitate, n-C16:0) (KAS8), EC 2.3.1.85
   Acetyl-CoA + 20 H+ + 7 Malonyl-CoA + 14 Nicotinamide adenine dinucleotide phosphate - reduced → 7 CO2 + 8 Coenzyme A + 6 H2O + Hexadecanoate (n-C16:0) + 14 Nicotinamide adenine dinucleotide phosphate  (cytosol)
   Genes: WP_068129609.1 and WP_068140588.1

Channel-type facilitator
1. Potassium transport out via proton antiport (Kt3r)
   Potassium [cytosol] + H+ [extracellular space] → H+ [cytosol] + Potassium [extracellular space]
   Genes: WP_068140481.1 or WP_068140486.1 or WP_068140750.1 or WP_084427641.1

Laminarine Metabolism
1. Laminarinase (extracellular) (LMNe)
   14 H2O + Laminarin (n=30 repeat units, beta -1,3 glc) → 15 Laminaribiose  (extracellular space)
   Genes: WP_084428321.1

Starch and sucrose metabolism
1. Alpha glucosidase (MALT), EC 3.2.1.20
   H2O + Maltose → 2 D-Glucose  (cytosol)
   Genes: WP_068137687.1

Inositol phosphate metabolism
1. Myo Inositol 1 phosphate synthase (MI1PS), EC 5.5.1.4
   D-Glucose 6-phosphate → 1D-myo-Inositol 1-phosphate  (cytosol)

1 2 Propanediol Catabolism
1. Methylmalonate-semialdehyde dehydrogenase (propanol) (MMSAD2), EC 1.2.1.87
   Coenzyme A + Nicotinamide adenine dinucleotide + Propanal ⇌ H+ + Nicotinamide adenine dinucleotide - reduced + Propanoyl-CoA  (cytosol)
   Genes: WP_068142778.1

Nicotinate and nicotinamide metabolism
1. NAPRTase (NAPRT), EC 2.4.2.11
   H+ + Nicotinate + 5-Phospho-alpha-D-ribose 1-diphosphate → Nicotinate D-ribonucleotide + Diphosphate  (cytosol)
   Genes: WP_068140178.1

Purine metabolism
1. Nucleoside diphosphate kinase  ATPIDP (NDPK9), EC 2.7.4.6
   ATP + IDP → ADP + ITP  (cytosol)
   Genes: WP_068137064.1

Other
1. Ammomnium proton dissociation (NH3c)
   H+ + Ammonia ⇌ Ammonium  (cytosol)
   Genes: none (spontaneous)

Biomass and maintenance functions
1. Nucleoside-triphosphatase (ATP) (NTP1), EC 3.6.4.9
   ATP + H2O → ADP + H+ + Phosphate  (cytosol)
   Genes: WP_068130559.1 or WP_068135876.1 or WP_068138287.1 or WP_068141679.1
2. ATP maintenance requirement (ATPM), EC 3.6.1.15, 3.6.1.3, 3.6.1.5
   ATP + H2O → ADP + H+ + Phosphate  (cytosol)
   Genes: none (spontaneous)

Nitrite metabolism
1. NTRARz
   Nitrate + Reduced thioredoxin → H2O + Nitrite + Oxidized thioredoxin  (cytosol)
   Genes: WP_068131635.1

Photorespiration/Glyoxylate Degredation
1. Oxalate decarboxylase (OXADC), EC 4.1.1.2
   H+ + Oxalate → CO2 + Formate  (cytosol)

Gluconeogenesis
1. Pyruvate dehydrogenase (lipoamide) (PDHa), EC 1.2.4.1
   H+ + Pyruvate + Lipoamide → CO2 + S-Acetyldihydrolipoamide  (cytosol)
   Genes: WP_068140105.1
2. Pyruvate dehydrogenase (dihydrolipoamide) reversible (PDHbr), EC 2.3.1.12
   Coenzyme A + S-Acetyldihydrolipoamide ⇌ Acetyl-CoA + Dihydrolipoamide  (cytosol)
   Genes: WP_068140146.1

Propanoate metabolism
1. Propionyl-CoA carboxylase (PPCOAC), EC 6.4.1.3
   ATP + Bicarbonate + Propanoyl-CoA → ADP + H+ + (S)-Methylmalonyl-CoA + Phosphate  (cytosol)

Respiration
1. Polyphosphate kinase (PPK2r)
   ATP + Diphosphate → ADP + Inorganic triphosphate  (cytosol)
   Genes: WP_068131682.1 or WP_068132872.1
2. Polyphosphate kinase (PPKr)
   ATP + Phosphate → ADP + Diphosphate  (cytosol)
   Genes: WP_068131682.1

CoA Biosynthesis
1. 4'-Phosphopantothenate:L-cysteine ligase (PPNCL3), EC 6.3.2.5
   D-4'-Phosphopantothenate + ATP + L-Cysteine → N-((R)-4-Phosphopantothenoyl)-L-cysteine + AMP + H+ + Diphosphate  (cytosol)
   Genes: WP_084428003.1

Nucleotides and nucleic acids
1. Phosphoribosylaminoimidazole synthetase (PRAIS_1), EC 6.3.3.1
   ATP + 2-(Formamido)-N1-(5-phospho-D-ribosyl)acetamidine → ADP + 5-amino-1-(5-phospho-D-ribosyl)imidazole + H+ + Phosphate  (cytosol)
   Genes: WP_068130579.1

Vitamin B6 metabolism
1. Pyridoxine oxidase (PYDXNO), EC 1.4.3.5
   O2 + Pyridoxine → Hydrogen peroxide + Pyridoxal  (cytosol)
   Genes: WP_068140970.1

Pyridoxine Metabolism
1. Pyridoxal oxidase (PYDXO), EC 1.4.3.5
   2 Hydrogen peroxide + Pyridoxamine → 2 H2O + Ammonium + 0.5 O2 + Pyridoxal  (cytosol)
   Genes: WP_068140970.1

Alternate Carbon source
1. Raffinose hydrolase (RAFHpp), EC 3.2.1.26
   H2O + Raffinose → D-Fructose + Melibiose  (periplasm)
   Genes: WP_084426833.1

Secondary transporters
1. D sorbitol transport in via proton symport (SBTt2)
   H+ [extracellular space] + D-Sorbitol [extracellular space] → H+ [cytosol] + D-Sorbitol [cytosol]

Glycogen and sucrose metabolism
1. Sucrose phosphate synthase (SPS), EC 2.4.1.14
   D-Fructose 6-phosphate + UDPglucose → H+ + Sucrose 6-phosphate + UDP  (cytosol)
   Genes: WP_084427009.1

SUC transport
1. Sucrose transport in via ABC transport (SUCRabc)
   ATP [cytosol] + H2O [cytosol] + Sucrose [extracellular space] → ADP [cytosol] + H+ [cytosol] + Phosphate [cytosol] + Sucrose [cytosol]

Sulfur Cysteine and methionine metabolism
1. Ferredoxin-sulfite reductase (SULR_syn), EC 1.8.7.1
   8 H+ + Sulfite + 6 Reduced ferredoxin → 3 H2O + Hydrogen sulfide + 6 Oxidized ferredoxin  (cytosol)
   Genes: WP_068141420.1

Lipopolysaccharide biosynthesis
1. DTDP-4-dehydrorhamnose reductase (TDPDRRr), EC 1.1.1.133
   DTDP-L-rhamnose + Nicotinamide adenine dinucleotide phosphate ⇌ DTDP-4-dehydro-6-deoxy-L-mannose + H+ + Nicotinamide adenine dinucleotide phosphate - reduced  (cytosol)
   Genes: WP_068132267.1

Cofactor and Prosthetic Group Metabolism
1. Hydrogen peroxide reductase (thioredoxin) (THIORDXi), EC 1.11.1.16
   Hydrogen peroxide + Reduced thioredoxin → 2 H2O + Oxidized thioredoxin  (cytosol)
   Genes: (WP_068131635.1 and WP_084427265.1) or (WP_068138574.1 and WP_068142652.1) or (WP_068140394.1 and WP_068142652.1)

Tryptophan metabolism
1. Tryptophan transaminase (TRPTA), EC 2.6.1.27
   2-Oxoglutarate + L-Tryptophan ⇌ L-Glutamate + Indolepyruvate  (cytosol)
   Genes: WP_068132929.1

Aminosugar metabolism
1. UDP-N-acetyl-D-glucosamine 2-epimerase (Hydrolysis) (UAG2EMA), EC 5.1.3.7
   H2O + UDP-N-acetyl-D-glucosamine → N-Acetyl-D-mannosamine + H+ + UDP  (cytosol)
   Genes: WP_068141893.1

Aromatic Compounds Degradation, B Ketoadipate pathway
1. VanillinNAD oxidoreductase (VNDH), EC 1.2.1.67
   H2O + Nicotinamide adenine dinucleotide + Vanillin → 2 H+ + Nicotinamide adenine dinucleotide - reduced + Vanillate  (cytosol)
   Genes: WP_068141087.1

Xylan Metabolism
1. Xylanase (endo-acting) (extracellular) (XYL2e)
   H2O + Xylan (12 backbone units, 3 glcur side chain) → Xylan (4 backbone units, 1 glcur side chain) + Xylan (8 backbone units, 2 glcur side chain)  (extracellular space)
   Genes: WP_068130042.1
2. Xylanase (endo-acting) (extracellular) (XYLe)
   H2O + Xylan (8 backbone units, 2 glcur side chain) → 2 Xylan (4 backbone units, 1 glcur side chain)  (extracellular space)
   Genes: WP_068130042.1